A KEGG organism pathway
Organism: Cryptobacterium curtum (Prokaryotes > Bacteria > Actinomycetota > Cryptobacterium)
Projected from a reference pathway through KEGG orthologs, so not all of it need apply to this organism.

Reaction sequence 1:
Step 1: Acetyl-[acyl-carrier protein] + Malonyl-[acyl-carrier protein] => Acetoacetyl-[acp]. Acetyl-[acyl-carrier protein] + Malonyl-[acyl-carrier protein] <=> Acetoacetyl-[acp] + CO2 + Acyl-carrier protein (R04355, EC 2.3.1.179). Catalysed by 3-oxoacyl-[acyl-carrier-protein] synthase II: Ccur_11120.
Step 2: Acetoacetyl-[acp] <=> (3R)-3-Hydroxybutanoyl-[acyl-carrier protein]. (3R)-3-Hydroxybutanoyl-[acyl-carrier protein] + NADP+ <=> Acetoacetyl-[acp] + NADPH + H+ (R04533, EC 1.1.1.100). Catalysed by 3-oxoacyl-[acyl-carrier protein] reductase: Ccur_11130.
Step 3: (3R)-3-Hydroxybutanoyl-[acyl-carrier protein] <=> But-2-enoyl-[acyl-carrier protein]. (3R)-3-Hydroxybutanoyl-[acyl-carrier protein] <=> But-2-enoyl-[acyl-carrier protein] + H2O (R04428, EC 4.2.1.59). Catalysed by 3-hydroxyacyl-[acyl-carrier-protein] dehydratase: Ccur_11110.
Step 4: But-2-enoyl-[acyl-carrier protein] <=> Butyryl-[acp]. Butyryl-[acp] + NAD+ <=> But-2-enoyl-[acyl-carrier protein] + NADH + H+ (R04429, EC 1.3.1.9). Catalysed by enoyl-[acyl-carrier protein] reductase II: Ccur_11150.
Step 5: Butyryl-[acp] + Malonyl-[acyl-carrier protein] => 3-Oxohexanoyl-[acp]. Butyryl-[acp] + Malonyl-[acyl-carrier protein] <=> 3-Oxohexanoyl-[acp] + CO2 + Acyl-carrier protein (R04952, EC 2.3.1.179). Catalysed by 3-oxoacyl-[acyl-carrier-protein] synthase II: Ccur_11120.
Step 6: 3-Oxohexanoyl-[acp] <=> (3R)-3-Hydroxyhexanoyl-[acyl-carrier protein]. (3R)-3-Hydroxyhexanoyl-[acyl-carrier protein] + NADP+ <=> 3-Oxohexanoyl-[acp] + NADPH + H+ (R04953, EC 1.1.1.100). Catalysed by 3-oxoacyl-[acyl-carrier protein] reductase: Ccur_11130.
Step 7: (3R)-3-Hydroxyhexanoyl-[acyl-carrier protein] <=> trans-Hex-2-enoyl-[acp]. (3R)-3-Hydroxyhexanoyl-[acyl-carrier protein] <=> trans-Hex-2-enoyl-[acp] + H2O (R04954, EC 4.2.1.59). Catalysed by 3-hydroxyacyl-[acyl-carrier-protein] dehydratase: Ccur_11110.
Step 8: trans-Hex-2-enoyl-[acp] <=> Hexanoyl-[acp]. Hexanoyl-[acp] + NAD+ <=> trans-Hex-2-enoyl-[acp] + NADH + H+ (R04955, EC 1.3.1.9). Catalysed by enoyl-[acyl-carrier protein] reductase II: Ccur_11150.
Step 9: Hexanoyl-[acp] + Malonyl-[acyl-carrier protein] => 3-Oxooctanoyl-[acp]. Hexanoyl-[acp] + Malonyl-[acyl-carrier protein] <=> 3-Oxooctanoyl-[acp] + CO2 + Acyl-carrier protein (R04957, EC 2.3.1.179). Catalysed by 3-oxoacyl-[acyl-carrier-protein] synthase II: Ccur_11120.
Step 10: 3-Oxooctanoyl-[acp] <=> (3R)-3-Hydroxyoctanoyl-[acyl-carrier protein]. (3R)-3-Hydroxyoctanoyl-[acyl-carrier protein] + NADP+ <=> 3-Oxooctanoyl-[acp] + NADPH + H+ (R04536, EC 1.1.1.100). Catalysed by 3-oxoacyl-[acyl-carrier protein] reductase: Ccur_11130.
Step 11: (3R)-3-Hydroxyoctanoyl-[acyl-carrier protein] <=> trans-Oct-2-enoyl-[acp]. (3R)-3-Hydroxyoctanoyl-[acyl-carrier protein] <=> trans-Oct-2-enoyl-[acp] + H2O (R04537, EC 4.2.1.59). Catalysed by 3-hydroxyacyl-[acyl-carrier-protein] dehydratase: Ccur_11110.
Step 12: trans-Oct-2-enoyl-[acp] <=> Octanoyl-[acp]. Octanoyl-[acp] + NAD+ <=> trans-Oct-2-enoyl-[acp] + NADH + H+ (R04958, EC 1.3.1.9). Catalysed by enoyl-[acyl-carrier protein] reductase II: Ccur_11150.
Step 13: Octanoyl-[acp] + Malonyl-[acyl-carrier protein] => 3-Oxodecanoyl-[acp]. Octanoyl-[acp] + Malonyl-[acyl-carrier protein] <=> 3-Oxodecanoyl-[acp] + CO2 + Acyl-carrier protein (R04960, EC 2.3.1.179). Catalysed by 3-oxoacyl-[acyl-carrier-protein] synthase II: Ccur_11120.
Step 14: 3-Oxodecanoyl-[acp] <=> (3R)-3-Hydroxydecanoyl-[acyl-carrier protein]. (3R)-3-Hydroxydecanoyl-[acyl-carrier protein] + NADP+ <=> 3-Oxodecanoyl-[acp] + NADPH (R04534, EC 1.1.1.100). Catalysed by 3-oxoacyl-[acyl-carrier protein] reductase: Ccur_11130.
Step 15: (3R)-3-Hydroxydecanoyl-[acyl-carrier protein] <=> trans-Dec-2-enoyl-[acp]. (3R)-3-Hydroxydecanoyl-[acyl-carrier protein] <=> trans-Dec-2-enoyl-[acp] + H2O (R04535, EC 4.2.1.59). Catalysed by 3-hydroxyacyl-[acyl-carrier-protein] dehydratase: Ccur_11110.
Step 16: trans-Dec-2-enoyl-[acp] <=> Decanoyl-[acp]. Decanoyl-[acp] + NAD+ <=> trans-Dec-2-enoyl-[acp] + NADH + H+ (R04961, EC 1.3.1.9). Catalysed by enoyl-[acyl-carrier protein] reductase II: Ccur_11150.
Step 17: Decanoyl-[acp] + Malonyl-[acyl-carrier protein] => 3-Oxododecanoyl-[acp]. Decanoyl-[acp] + Malonyl-[acyl-carrier protein] <=> 3-Oxododecanoyl-[acp] + CO2 + Acyl-carrier protein (R04963, EC 2.3.1.179). Catalysed by 3-oxoacyl-[acyl-carrier-protein] synthase II: Ccur_11120.
Step 18: 3-Oxododecanoyl-[acp] <=> (3R)-3-Hydroxydodecanoyl-[acyl-carrier protein]. (3R)-3-Hydroxydodecanoyl-[acyl-carrier protein] + NADP+ <=> 3-Oxododecanoyl-[acp] + NADPH + H+ (R04964, EC 1.1.1.100). Catalysed by 3-oxoacyl-[acyl-carrier protein] reductase: Ccur_11130.
Step 19: (3R)-3-Hydroxydodecanoyl-[acyl-carrier protein] <=> trans-Dodec-2-enoyl-[acp]. (3R)-3-Hydroxydodecanoyl-[acyl-carrier protein] <=> trans-Dodec-2-enoyl-[acp] + H2O (R04965, EC 4.2.1.59). Catalysed by 3-hydroxyacyl-[acyl-carrier-protein] dehydratase: Ccur_11110.
Step 20: trans-Dodec-2-enoyl-[acp] <=> Dodecanoyl-[acyl-carrier protein]. Dodecanoyl-[acyl-carrier protein] + NAD+ <=> trans-Dodec-2-enoyl-[acp] + NADH + H+ (R04724, EC 1.3.1.9). Catalysed by enoyl-[acyl-carrier protein] reductase II: Ccur_11150.
Step 21: Dodecanoyl-[acyl-carrier protein] + Malonyl-[acyl-carrier protein] => 3-Oxotetradecanoyl-[acp]. Dodecanoyl-[acyl-carrier protein] + Malonyl-[acyl-carrier protein] <=> 3-Oxotetradecanoyl-[acp] + CO2 + Acyl-carrier protein (R04726, EC 2.3.1.179). Catalysed by 3-oxoacyl-[acyl-carrier-protein] synthase II: Ccur_11120.
Step 22: 3-Oxotetradecanoyl-[acp] <=> (3R)-3-Hydroxytetradecanoyl-[acyl-carrier protein]. (3R)-3-Hydroxytetradecanoyl-[acyl-carrier protein] + NADP+ <=> 3-Oxotetradecanoyl-[acp] + NADPH + H+ (R04566, EC 1.1.1.100). Catalysed by 3-oxoacyl-[acyl-carrier protein] reductase: Ccur_11130.
Step 23: (3R)-3-Hydroxytetradecanoyl-[acyl-carrier protein] <=> trans-Tetradec-2-enoyl-[acp]. (3R)-3-Hydroxytetradecanoyl-[acyl-carrier protein] <=> trans-Tetradec-2-enoyl-[acp] + H2O (R04568, EC 4.2.1.59). Catalysed by 3-hydroxyacyl-[acyl-carrier-protein] dehydratase: Ccur_11110.
Step 24: trans-Tetradec-2-enoyl-[acp] <=> Tetradecanoyl-[acp]. Tetradecanoyl-[acp] + NAD+ <=> trans-Tetradec-2-enoyl-[acp] + NADH + H+ (R04966, EC 1.3.1.9). Catalysed by enoyl-[acyl-carrier protein] reductase II: Ccur_11150.
Step 25: Tetradecanoyl-[acp] + Malonyl-[acyl-carrier protein] => 3-Oxohexadecanoyl-[acp]. Tetradecanoyl-[acp] + Malonyl-[acyl-carrier protein] <=> 3-Oxohexadecanoyl-[acp] + CO2 + Acyl-carrier protein (R04968, EC 2.3.1.179). Catalysed by 3-oxoacyl-[acyl-carrier-protein] synthase II: Ccur_11120.
Step 26: 3-Oxohexadecanoyl-[acp] <=> (3R)-3-Hydroxypalmitoyl-[acyl-carrier protein]. (3R)-3-Hydroxypalmitoyl-[acyl-carrier protein] + NADP+ <=> 3-Oxohexadecanoyl-[acp] + NADPH + H+ (R04543, EC 1.1.1.100). Catalysed by 3-oxoacyl-[acyl-carrier protein] reductase: Ccur_11130.
Step 27: (3R)-3-Hydroxypalmitoyl-[acyl-carrier protein] <=> trans-Hexadec-2-enoyl-[acp]. (3R)-3-Hydroxypalmitoyl-[acyl-carrier protein] <=> trans-Hexadec-2-enoyl-[acp] + H2O (R04544, EC 4.2.1.59). Catalysed by 3-hydroxyacyl-[acyl-carrier-protein] dehydratase: Ccur_11110.
Step 28: trans-Hexadec-2-enoyl-[acp] <=> Hexadecanoyl-[acp]. Hexadecanoyl-[acp] + NAD+ <=> trans-Hexadec-2-enoyl-[acp] + NADH + H+ (R04969, EC 1.3.1.9). Catalysed by enoyl-[acyl-carrier protein] reductase II: Ccur_11150.

Reaction sequence 2 (genes listed for only part of it):
Step 1: Acetyl-CoA <=> Malonyl-CoA. ATP + Acetyl-CoA + HCO3- <=> ADP + Orthophosphate + Malonyl-CoA (R00742, EC 6.4.1.2). Catalysed by acetyl-CoA carboxylase biotin carboxyl carrier protein: Ccur_01980.
Step 2: Malonyl-CoA => Malonyl-[acyl-carrier protein]. Malonyl-CoA + Acyl-carrier protein <=> CoA + Malonyl-[acyl-carrier protein] (R01626, EC 2.3.1.39). Catalysed by [acyl-carrier-protein] S-malonyltransferase: Ccur_11140.
Step 3: From the substrate of step 1: Acetyl-CoA => Acetyl-[acyl-carrier protein]. Reaction R01624. No gene is listed for this step.
Step 4: Acetyl-[acyl-carrier protein] + Malonyl-[acyl-carrier protein] => Acetoacetyl-[acp]. Reaction R04355 (Ccur_11120), as in step 1 of reaction sequence 1.
  Alternative to steps 3-4: Acetyl-CoA + Malonyl-[acyl-carrier protein] => Acetoacetyl-[acp]. Acetyl-CoA + Malonyl-[acyl-carrier protein] <=> Acetoacetyl-[acp] + CoA + CO2 (R10707, EC 2.3.1.180). Catalysed by 3-oxoacyl-[acyl-carrier-protein] synthase III: Ccur_11180.

Further reactions:
  Acyl-[acyl-carrier protein] + Malonyl-[acyl-carrier protein] => 3-Oxoacyl-[acyl-carrier protein]. Acyl-[acyl-carrier protein] + Malonyl-[acyl-carrier protein] <=> 3-Oxoacyl-[acyl-carrier protein] + CO2 + Acyl-carrier protein (R02768, EC 2.3.1.179). Catalysed by 3-oxoacyl-[acyl-carrier-protein] synthase II: Ccur_11120.
  3-Oxoacyl-[acyl-carrier protein] <=> (3R)-3-Hydroxyacyl-[acyl-carrier protein]. (3R)-3-Hydroxyacyl-[acyl-carrier protein] + NADP+ <=> 3-Oxoacyl-[acyl-carrier protein] + NADPH + H+ (R02767, EC 1.1.1.100). Catalysed by 3-oxoacyl-[acyl-carrier protein] reductase: Ccur_11130.
  (3R)-3-Hydroxyacyl-[acyl-carrier protein] <=> trans-2,3-Dehydroacyl-[acyl-carrier protein]. (3R)-3-Hydroxyacyl-[acyl-carrier protein] <=> trans-2,3-Dehydroacyl-[acyl-carrier protein] + H2O (R10208, EC 4.2.1.59). Catalysed by 3-hydroxyacyl-[acyl-carrier-protein] dehydratase: Ccur_11110.
  trans-2,3-Dehydroacyl-[acyl-carrier protein] <=> Acyl-[acyl-carrier protein]. Acyl-[acyl-carrier protein] + NAD+ <=> trans-2,3-Dehydroacyl-[acyl-carrier protein] + NADH + H+ (R01403, EC 1.3.1.9). Catalysed by enoyl-[acyl-carrier protein] reductase II: Ccur_11150.
  Hexadecanoyl-[acp] + Malonyl-[acyl-carrier protein] => 3-Oxostearoyl-[acp]. Hexadecanoyl-[acp] + Malonyl-[acyl-carrier protein] <=> 3-Oxostearoyl-[acp] + Acyl-carrier protein + CO2 (R07762, EC 2.3.1.179). Catalysed by 3-oxoacyl-[acyl-carrier-protein] synthase II: Ccur_11120.
  3-Oxostearoyl-[acp] <=> (3R)-3-Hydroxyoctadecanoyl-[acyl-carrier protein]. 3-Oxostearoyl-[acp] + NADPH + H+ <=> (3R)-3-Hydroxyoctadecanoyl-[acyl-carrier protein] + NADP+ (R07763, EC 1.1.1.100). Catalysed by 3-oxoacyl-[acyl-carrier protein] reductase: Ccur_11130.
  (3R)-3-Hydroxyoctadecanoyl-[acyl-carrier protein] <=> (2E)-Octadecenoyl-[acp]. (3R)-3-Hydroxyoctadecanoyl-[acyl-carrier protein] <=> (2E)-Octadecenoyl-[acp] + H2O (R07764, EC 2.3.1.-, 4.2.1.-). Catalysed by 3-hydroxyacyl-[acyl-carrier-protein] dehydratase: Ccur_11110.
  (2E)-Octadecenoyl-[acp] <=> Octadecanoyl-[acyl-carrier protein]. (2E)-Octadecenoyl-[acp] + NADH + H+ <=> Octadecanoyl-[acyl-carrier protein] + NAD+ (R07765, EC 1.3.1.9). Catalysed by enoyl-[acyl-carrier protein] reductase II: Ccur_11150.

Other genes on the map:
  Ccur_01970: biotin carboxylase/acetyl-coenzyme
  Ccur_05230: biotin carboxylase/acetyl-coenzyme
  Ccur_04530: phosphopantetheine-containing protein [K02078]

Name of this pathway: Fatty acid biosynthesis - Cryptobacterium curtum
KEGG pathway ccu00061
Class: Metabolism > Lipid metabolism

Modules complete in this genome:
  Fatty acid biosynthesis, elongation (M00083)
